Organism: Stieleria maiorica. Proteins placed by automatic annotation (unreviewed entries).

Other members. Genes: Mal15_61830 (A0A5B9MP49)

Pathway: pentose and glucuronate interconversion (carbohydrate metabolism) in Stieleria maiorica.
